DNA replication in Myxococcus xanthus DK 1622

Class: Genetic information processing. Proteins placed by automatic annotation (unreviewed entries).

Member: ribonucleoside-diphosphate reductase (EC 1.17.4.1). Genes: MXAN_5058 (Q1D2B0), MXAN_5057 (Q1D2B1)
  a 2'-deoxyribonucleoside 5'-diphosphate + [thioredoxin]-disulfide + H2O = a ribonucleoside 5'-diphosphate + [thioredoxin]-dithiol [RHEA:23252]
